Organism: Pheucticus melanocephalus. Proteins placed by automatic annotation (unreviewed entries).

Other members. Genes: Elp2 (PHEMEL_R03312, A0A7K7D471), Urm1 (PHEMEL_R00532, A0A7K7D703), Elp1 (PHEMEL_R02840, A0A7K7D7Q6), Elp4 (PHEMEL_R05567, A0A7K7DLS1), Elp6 (PHEMEL_R11008, A0A7K7DRV3)

Pathway: 5-methoxycarbonylmethyl-2-thiouridine-tRNA biosynthesis (trna modification) in Pheucticus melanocephalus.
